D-glycero-D-manno-heptose 7-phosphate biosynthesis in Pseudoduganella rivuli

Class: Carbohydrate biosynthesis. Proteins placed by automatic annotation (unreviewed entries).

Sub-pathway: D-glycero-alpha-D-manno-heptose 7-phosphate and D-glycero-beta-D-manno-heptose 7-phosphate from sedoheptulose 7-phosphate
Step 1 of 1: D-sedoheptulose-7-phosphate isomerase (EC 5.3.1.28). Genes: gmhA (GJ700_04160, A0A7X2IJW1)
  2 D-sedoheptulose 7-phosphate = D-glycero-alpha-D-manno-heptose 7-phosphate + D-glycero-beta-D-manno-heptose 7-phosphate [RHEA:27489]
